Organism: Ceyx cyanopectus. Proteins placed by automatic annotation (unreviewed entries).

Sub-pathway: GMP from XMP (L-Gln route)
Step 1 of 1: GMP synthase (glutamine-hydrolyzing) (EC 6.3.5.2). Genes: Gmps (CEYCYA_R09083, A0A7L4MZ41)
  XMP + L-glutamine + ATP + H2O = GMP + L-glutamate + AMP + diphosphate + 2 H(+) [RHEA:11680]

Pathway: GMP biosynthesis (purine metabolism) in Ceyx cyanopectus.
